Glycolysis in Bacillus cytotoxicus NVH 391-98

Class: Carbohydrate degradation. Proteins placed by automatic annotation (unreviewed entries).

Sub-pathway: pyruvate from D-glyceraldehyde 3-phosphate
Step 5 of 5: pyruvate kinase (EC 2.7.1.40). Genes: Bcer98_3282 (A7GTP3)
  pyruvate + ATP = phosphoenolpyruvate + ADP + H(+) [RHEA:18157]
